MapMan bin: Photosynthesis > photophosphorylation > chlororespiration > NADH dehydrogenase-like (NDH) complex > assembly and stabilization > ndhA-specific mRNA splicing factor
Species: Arabidopsis thaliana
Database: MapMan bin assignment (Mercator4 X4, Ensembl Plants 39)
Identifier: 1.1.8.1.6.1
Parent bin: Photosynthesis > photophosphorylation > chlororespiration > NADH dehydrogenase-like (NDH) complex > assembly and stabilization

Genes assigned to this bin (1):
- AT2G35130 (Tetratricopeptide repeat (TPR)-like superfamily protein)
